RNA processing > organelle machinery > RNA modification > C-to-U RNA editing > PPR-type RNA editing factor activities
Fragaria vesca, MapMan bin assignment (PLAZA 5.0)

Identifier: 16.11.3.3.4
Parent bin: RNA processing > organelle machinery > RNA modification > C-to-U RNA editing
Child terms with annotated genes: RNA processing > organelle machinery > RNA modification > C-to-U RNA editing > PPR-type RNA editing factor activities > RNA editing factor (SLO1) (1); RNA processing > organelle machinery > RNA modification > C-to-U RNA editing > PPR-type RNA editing factor activities > RNA editing factor (MEF12) (1); RNA processing > organelle machinery > RNA modification > C-to-U RNA editing > PPR-type RNA editing factor activities > RNA editing factor (MEF13) (2); RNA processing > organelle machinery > RNA modification > C-to-U RNA editing > PPR-type RNA editing factor activities > RNA editing factor (MEF14) (1); RNA processing > organelle machinery > RNA modification > C-to-U RNA editing > PPR-type RNA editing factor activities > RNA editing factor (MEF18) (1); RNA processing > organelle machinery > RNA modification > C-to-U RNA editing > PPR-type RNA editing factor activities > RNA editing factor (MEF19) (1); RNA processing > organelle machinery > RNA modification > C-to-U RNA editing > PPR-type RNA editing factor activities > RNA editing factor (MEF20) (1); RNA processing > organelle machinery > RNA modification > C-to-U RNA editing > PPR-type RNA editing factor activities > RNA editing factor (MEF21) (1); RNA processing > organelle machinery > RNA modification > C-to-U RNA editing > PPR-type RNA editing factor activities > RNA editing factor (DYW2) (4); RNA processing > organelle machinery > RNA modification > C-to-U RNA editing > PPR-type RNA editing factor activities > RNA editing factor (AHG11) (1); RNA processing > organelle machinery > RNA modification > C-to-U RNA editing > PPR-type RNA editing factor activities > RNA editing factor (SLO2) (1); RNA processing > organelle machinery > RNA modification > C-to-U RNA editing > PPR-type RNA editing factor activities > RNA editing factor (POCO) (1); RNA processing > organelle machinery > RNA modification > C-to-U RNA editing > PPR-type RNA editing factor activities > RNA editing factor (MEF37) (4); RNA processing > organelle machinery > RNA modification > C-to-U RNA editing > PPR-type RNA editing factor activities > RNA editing factor (MEF29) (1); RNA processing > organelle machinery > RNA modification > C-to-U RNA editing > PPR-type RNA editing factor activities > RNA editing factor (REME1) (1); RNA processing > organelle machinery > RNA modification > C-to-U RNA editing > PPR-type RNA editing factor activities > RNA editing factor (REME2/PGL1) (1); RNA processing > organelle machinery > RNA modification > C-to-U RNA editing > PPR-type RNA editing factor activities > RNA editing factor (MEF35) (1); RNA processing > organelle machinery > RNA modification > C-to-U RNA editing > PPR-type RNA editing factor activities > RNA editing factor (OTP71) (3); RNA processing > organelle machinery > RNA modification > C-to-U RNA editing > PPR-type RNA editing factor activities > RNA editing factor (OTP87) (1); RNA processing > organelle machinery > RNA modification > C-to-U RNA editing > PPR-type RNA editing factor activities > RNA editing factor (MEF1) (1); RNA processing > organelle machinery > RNA modification > C-to-U RNA editing > PPR-type RNA editing factor activities > RNA editing factor (MEF25) (1); RNA processing > organelle machinery > RNA modification > C-to-U RNA editing > PPR-type RNA editing factor activities > RNA editing factor (SLG1) (1); RNA processing > organelle machinery > RNA modification > C-to-U RNA editing > PPR-type RNA editing factor activities > RNA editing factor (DYW7) (1); RNA processing > organelle machinery > RNA modification > C-to-U RNA editing > PPR-type RNA editing factor activities > RNA editing factor (CREF3) (1); RNA processing > organelle machinery > RNA modification > C-to-U RNA editing > PPR-type RNA editing factor activities > RNA editing factor (DEK36) (1); RNA processing > organelle machinery > RNA modification > C-to-U RNA editing > PPR-type RNA editing factor activities > RNA editing factor (GRS1/EMP9) (1); RNA processing > organelle machinery > RNA modification > C-to-U RNA editing > PPR-type RNA editing factor activities > RNA editing factor (SLO4) (1); RNA processing > organelle machinery > RNA modification > C-to-U RNA editing > PPR-type RNA editing factor activities > RNA editing factor (SEL1/PDM1) (1); RNA processing > organelle machinery > RNA modification > C-to-U RNA editing > PPR-type RNA editing factor activities > RNA editing factor (YS1) (1); RNA processing > organelle machinery > RNA modification > C-to-U RNA editing > PPR-type RNA editing factor activities > RNA editing factor (CLB19) (1); RNA processing > organelle machinery > RNA modification > C-to-U RNA editing > PPR-type RNA editing factor activities > RNA editing factor (ECB2/VAC1) (1); RNA processing > organelle machinery > RNA modification > C-to-U RNA editing > PPR-type RNA editing factor activities > RNA editing factor (AEF1) (1); RNA processing > organelle machinery > RNA modification > C-to-U RNA editing > PPR-type RNA editing factor activities > RNA editing factor (CRR21) (1); RNA processing > organelle machinery > RNA modification > C-to-U RNA editing > PPR-type RNA editing factor activities > RNA editing factor (CRR22) (1); RNA processing > organelle machinery > RNA modification > C-to-U RNA editing > PPR-type RNA editing factor activities > RNA editing factor (ELI1) (2); RNA processing > organelle machinery > RNA modification > C-to-U RNA editing > PPR-type RNA editing factor activities > RNA editing factor (OTP81) (1); RNA processing > organelle machinery > RNA modification > C-to-U RNA editing > PPR-type RNA editing factor activities > RNA editing factor (MEF7) (1); RNA processing > organelle machinery > RNA modification > C-to-U RNA editing > PPR-type RNA editing factor activities > RNA editing factor (OTP85) (1); RNA processing > organelle machinery > RNA modification > C-to-U RNA editing > PPR-type RNA editing factor activities > RNA editing factor (OTP86) (1); RNA processing > organelle machinery > RNA modification > C-to-U RNA editing > PPR-type RNA editing factor activities > RNA editing factor (LPA66) (1); RNA processing > organelle machinery > RNA modification > C-to-U RNA editing > PPR-type RNA editing factor activities > RNA editing factor (RARE1) (1); RNA processing > organelle machinery > RNA modification > C-to-U RNA editing > PPR-type RNA editing factor activities > RNA editing factor (ECD1) (1); RNA processing > organelle machinery > RNA modification > C-to-U RNA editing > PPR-type RNA editing factor activities > RNA editing factor (OTP90) (1); RNA processing > organelle machinery > RNA modification > C-to-U RNA editing > PPR-type RNA editing factor activities > RNA editing factor (PPME) (1); RNA processing > organelle machinery > RNA modification > C-to-U RNA editing > PPR-type RNA editing factor activities > RNA editing factor (DOT4) (2); RNA processing > organelle machinery > RNA modification > C-to-U RNA editing > PPR-type RNA editing factor activities > RNA editing factor (MEF8-group) (2); RNA processing > organelle machinery > RNA modification > C-to-U RNA editing > PPR-type RNA editing factor activities > RNA editing factor (PDM2) (1); RNA processing > organelle machinery > RNA modification > C-to-U RNA editing > PPR-type RNA editing factor activities > RNA editing factor (CWM1) (1); RNA processing > organelle machinery > RNA modification > C-to-U RNA editing > PPR-type RNA editing factor activities > RNA editing factor (CRR2) (1); RNA processing > organelle machinery > RNA modification > C-to-U RNA editing > PPR-type RNA editing factor activities > RNA editing factor (COD1) (1); RNA processing > organelle machinery > RNA modification > C-to-U RNA editing > PPR-type RNA editing factor activities > RNA editing factor (PGN) (1); RNA processing > organelle machinery > RNA modification > C-to-U RNA editing > PPR-type RNA editing factor activities > RNA editing factor (MEF9) (1); RNA processing > organelle machinery > RNA modification > C-to-U RNA editing > PPR-type RNA editing factor activities > RNA editing factor (MEF10) (1); RNA processing > organelle machinery > RNA modification > C-to-U RNA editing > PPR-type RNA editing factor activities > RNA editing factor (MEF11) (1)

RNA processing > organelle machinery > RNA modification > C-to-U RNA editing > PPR-type RNA editing factor activities > RNA editing factor (SLO1) (1):
- FvH4_3g29070

RNA processing > organelle machinery > RNA modification > C-to-U RNA editing > PPR-type RNA editing factor activities > RNA editing factor (MEF12) (1):
FvH4_2g14640

RNA processing > organelle machinery > RNA modification > C-to-U RNA editing > PPR-type RNA editing factor activities > RNA editing factor (MEF13) (2):
FvH4_1g18310, FvH4_6g28230

RNA processing > organelle machinery > RNA modification > C-to-U RNA editing > PPR-type RNA editing factor activities > RNA editing factor (MEF14) (1):
FvH4_6g54210

RNA processing > organelle machinery > RNA modification > C-to-U RNA editing > PPR-type RNA editing factor activities > RNA editing factor (MEF18) (1):
FvH4_4g14290

RNA processing > organelle machinery > RNA modification > C-to-U RNA editing > PPR-type RNA editing factor activities > RNA editing factor (MEF19) (1):
- FvH4_6g05570

RNA processing > organelle machinery > RNA modification > C-to-U RNA editing > PPR-type RNA editing factor activities > RNA editing factor (MEF20) (1):
FvH4_6g02930

RNA processing > organelle machinery > RNA modification > C-to-U RNA editing > PPR-type RNA editing factor activities > RNA editing factor (MEF21) (1):
- FvH4_2g36320

RNA processing > organelle machinery > RNA modification > C-to-U RNA editing > PPR-type RNA editing factor activities > RNA editing factor (DYW2) (4):
FvH4_1g07130, FvH4_1g18840, FvH4_2g29640, FvH4_2g06150

RNA processing > organelle machinery > RNA modification > C-to-U RNA editing > PPR-type RNA editing factor activities > RNA editing factor (AHG11) (1):
- FvH4_7g09950

RNA processing > organelle machinery > RNA modification > C-to-U RNA editing > PPR-type RNA editing factor activities > RNA editing factor (SLO2) (1):
- FvH4_7g02360

RNA processing > organelle machinery > RNA modification > C-to-U RNA editing > PPR-type RNA editing factor activities > RNA editing factor (POCO) (1):
- FvH4_6g25350

RNA processing > organelle machinery > RNA modification > C-to-U RNA editing > PPR-type RNA editing factor activities > RNA editing factor (MEF37) (4):
- FvH4_2g25760
- FvH4_3g24460
- FvH4_6g38310
- FvH4_7g28451

RNA processing > organelle machinery > RNA modification > C-to-U RNA editing > PPR-type RNA editing factor activities > RNA editing factor (MEF29) (1):
- FvH4_1g00680

RNA processing > organelle machinery > RNA modification > C-to-U RNA editing > PPR-type RNA editing factor activities > RNA editing factor (REME1) (1):
FvH4_2g16980

RNA processing > organelle machinery > RNA modification > C-to-U RNA editing > PPR-type RNA editing factor activities > RNA editing factor (REME2/PGL1) (1):
FvH4_3g12520

RNA processing > organelle machinery > RNA modification > C-to-U RNA editing > PPR-type RNA editing factor activities > RNA editing factor (MEF35) (1):
FvH4_4g13160

RNA processing > organelle machinery > RNA modification > C-to-U RNA editing > PPR-type RNA editing factor activities > RNA editing factor (OTP71) (3):
FvH4_5g21730 FvH4_6g30210 FvH4_6g43680

RNA processing > organelle machinery > RNA modification > C-to-U RNA editing > PPR-type RNA editing factor activities > RNA editing factor (OTP87) (1):
- FvH4_5g15030

RNA processing > organelle machinery > RNA modification > C-to-U RNA editing > PPR-type RNA editing factor activities > RNA editing factor (MEF1) (1):
FvH4_5g33500

RNA processing > organelle machinery > RNA modification > C-to-U RNA editing > PPR-type RNA editing factor activities > RNA editing factor (MEF25) (1):
FvH4_2g18670

RNA processing > organelle machinery > RNA modification > C-to-U RNA editing > PPR-type RNA editing factor activities > RNA editing factor (SLG1) (1):
- FvH4_1g29890

RNA processing > organelle machinery > RNA modification > C-to-U RNA editing > PPR-type RNA editing factor activities > RNA editing factor (DYW7) (1):
- FvH4_5g24641

RNA processing > organelle machinery > RNA modification > C-to-U RNA editing > PPR-type RNA editing factor activities > RNA editing factor (CREF3) (1):
FvH4_1g28620

RNA processing > organelle machinery > RNA modification > C-to-U RNA editing > PPR-type RNA editing factor activities > RNA editing factor (DEK36) (1):
- FvH4_2g11440

RNA processing > organelle machinery > RNA modification > C-to-U RNA editing > PPR-type RNA editing factor activities > RNA editing factor (GRS1/EMP9) (1):
FvH4_1g03430

RNA processing > organelle machinery > RNA modification > C-to-U RNA editing > PPR-type RNA editing factor activities > RNA editing factor (SLO4) (1):
FvH4_7g28780

RNA processing > organelle machinery > RNA modification > C-to-U RNA editing > PPR-type RNA editing factor activities > RNA editing factor (SEL1/PDM1) (1):
FvH4_5g38291

RNA processing > organelle machinery > RNA modification > C-to-U RNA editing > PPR-type RNA editing factor activities > RNA editing factor (YS1) (1):
- FvH4_4g12100

RNA processing > organelle machinery > RNA modification > C-to-U RNA editing > PPR-type RNA editing factor activities > RNA editing factor (CLB19) (1):
- FvH4_3g26660

RNA processing > organelle machinery > RNA modification > C-to-U RNA editing > PPR-type RNA editing factor activities > RNA editing factor (ECB2/VAC1) (1):
- FvH4_6g30690

RNA processing > organelle machinery > RNA modification > C-to-U RNA editing > PPR-type RNA editing factor activities > RNA editing factor (AEF1) (1):
FvH4_5g30430

RNA processing > organelle machinery > RNA modification > C-to-U RNA editing > PPR-type RNA editing factor activities > RNA editing factor (CRR21) (1):
FvH4_1g04140

RNA processing > organelle machinery > RNA modification > C-to-U RNA editing > PPR-type RNA editing factor activities > RNA editing factor (CRR22) (1):
FvH4_7g04350

RNA processing > organelle machinery > RNA modification > C-to-U RNA editing > PPR-type RNA editing factor activities > RNA editing factor (ELI1) (2):
FvH4_2g17580 FvH4_1g16950

RNA processing > organelle machinery > RNA modification > C-to-U RNA editing > PPR-type RNA editing factor activities > RNA editing factor (OTP81) (1):
- FvH4_3g38420

RNA processing > organelle machinery > RNA modification > C-to-U RNA editing > PPR-type RNA editing factor activities > RNA editing factor (MEF7) (1):
- FvH4_6g40670

RNA processing > organelle machinery > RNA modification > C-to-U RNA editing > PPR-type RNA editing factor activities > RNA editing factor (OTP85) (1):
FvH4_4g31300

RNA processing > organelle machinery > RNA modification > C-to-U RNA editing > PPR-type RNA editing factor activities > RNA editing factor (OTP86) (1):
FvH4_2g22910

RNA processing > organelle machinery > RNA modification > C-to-U RNA editing > PPR-type RNA editing factor activities > RNA editing factor (LPA66) (1):
- FvH4_2g19560

RNA processing > organelle machinery > RNA modification > C-to-U RNA editing > PPR-type RNA editing factor activities > RNA editing factor (RARE1) (1):
FvH4_4g22810

RNA processing > organelle machinery > RNA modification > C-to-U RNA editing > PPR-type RNA editing factor activities > RNA editing factor (ECD1) (1):
- FvH4_6g45980

RNA processing > organelle machinery > RNA modification > C-to-U RNA editing > PPR-type RNA editing factor activities > RNA editing factor (OTP90) (1):
- FvH4_5g32410

RNA processing > organelle machinery > RNA modification > C-to-U RNA editing > PPR-type RNA editing factor activities > RNA editing factor (PPME) (1):
FvH4_5g17250

RNA processing > organelle machinery > RNA modification > C-to-U RNA editing > PPR-type RNA editing factor activities > RNA editing factor (DOT4) (2):
FvH4_3g36560 FvH4_3g36640

RNA processing > organelle machinery > RNA modification > C-to-U RNA editing > PPR-type RNA editing factor activities > RNA editing factor (MEF8-group) (2):
FvH4_1g18840 FvH4_2g29640

RNA processing > organelle machinery > RNA modification > C-to-U RNA editing > PPR-type RNA editing factor activities > RNA editing factor (PDM2) (1):
FvH4_5g29340

RNA processing > organelle machinery > RNA modification > C-to-U RNA editing > PPR-type RNA editing factor activities > RNA editing factor (CWM1) (1):
FvH4_6g33510

RNA processing > organelle machinery > RNA modification > C-to-U RNA editing > PPR-type RNA editing factor activities > RNA editing factor (CRR2) (1):
- FvH4_7g01510

RNA processing > organelle machinery > RNA modification > C-to-U RNA editing > PPR-type RNA editing factor activities > RNA editing factor (COD1) (1):
FvH4_7g06880

RNA processing > organelle machinery > RNA modification > C-to-U RNA editing > PPR-type RNA editing factor activities > RNA editing factor (PGN) (1):
FvH4_6g07860

RNA processing > organelle machinery > RNA modification > C-to-U RNA editing > PPR-type RNA editing factor activities > RNA editing factor (MEF9) (1):
FvH4_2g07250

RNA processing > organelle machinery > RNA modification > C-to-U RNA editing > PPR-type RNA editing factor activities > RNA editing factor (MEF10) (1):
FvH4_6g19130

RNA processing > organelle machinery > RNA modification > C-to-U RNA editing > PPR-type RNA editing factor activities > RNA editing factor (MEF11) (1):
- FvH4_6g27530
